Fatty acid oxidation in Dialister succinatiphilus YIT 11850
Subsystem of AGORA2 Dialister succinatiphilus YIT 11850, a genome-scale metabolic model of Dialister succinatiphilus YIT 11850, version 2.01. It holds 8 reactions and 4 genes.

1. acetyl-CoA C-acyltransferase (butanoyl-CoA) (r), EC 2.3.1.16
   Acetyl-CoA + Butanoyl-CoA <-> 3-Oxohexanoyl-CoA + CoA  (cytosol)
   Genes: g.27482.CDS.758 or g.27482.CDS.758

2. acetyl-CoA C-acyltransferase (hexanoyl-CoA) (r), EC 2.3.1.16
   Acetyl-CoA + Hexanoyl-CoA (n-C6:0CoA) <-> 3-Oxooctanoyl-CoA + CoA  (cytosol)
   Genes: g.27482.CDS.758

3. acetyl-CoA C-acyltransferase (octanoyl-CoA) (r), EC 2.3.1.16
   Acetyl-CoA + Octanoyl-CoA (n-C8:0CoA) <-> 3-Oxodecanoyl-CoA + CoA  (cytosol)
   Genes: g.27482.CDS.758

4. acetyl-CoA C-acyltransferase (decanoyl-CoA) (r), EC 2.3.1.16
   Acetyl-CoA + Decanoyl-CoA (n-C10:0CoA) <-> 3-Oxododecanoyl-CoA + CoA  (cytosol)
   Genes: g.27482.CDS.758

5. acetyl-CoA C-acyltransferase (dodecanoyl-CoA) (r), EC 2.3.1.16
   Acetyl-CoA + Dodecanoyl-CoA (n-C12:0CoA) <-> 3-Oxotetradecanoyl-CoA + CoA  (cytosol)
   Genes: g.27482.CDS.758

6. acetyl-CoA C-acyltransferase (tetradecanoyl-CoA) (r), EC 2.3.1.16
   Acetyl-CoA + Tetradecanoyl-CoA (n-C14:0CoA) <-> 3-oxopalmitoyl-CoA(4-) + CoA  (cytosol)
   Genes: g.27482.CDS.758

7. Acetyl Coenzyme A Acp Transacylase, EC 2.3.1.38
   acyl carrier protein + Acetyl-CoA <-> Acetyl-ACP + CoA  (cytosol)
   Genes: g.27482.CDS.788 and g.27482.CDS.237

8. Malonyl Coenzyme A-Acp Transacylase, EC 2.3.1.85
   acyl carrier protein + Malonyl-CoA <-> CoA + Malonyl-[acyl-carrier protein]  (cytosol)
   Genes: g.27482.CDS.574

Genes: g.27482.CDS.758, g.27482.CDS.788, g.27482.CDS.237, g.27482.CDS.574